Organism: Rattus norvegicus (translated from human by orthology)
Evidence: text mining, prediction, high-throughput screens or automatic expansion of pathway diagrams; not curated as such by hand

Text-mined or predicted regulation:
1. Transcription factors without a cited paper, each regulates transcription of [this gene product]: A0A8I5ZMQ8, Egr1, Esr1, Fos, Foxa1, Gata2, Hnf4a, Mitf, Tfap2c [PAZAR, DoRothEA confidence D]; Snapc4 [ReMap, DoRothEA confidence D]

Target: A0A8I5ZUH1
Identifier: A0A8I5ZUH1